jasmonic acid biosynthesis

Organism: Oropetium thomaeum
Source: OthomaeumCyc enzyme list, placed on PMN pathways by enzyme name (computationally predicted pathway/genome database)

Reaction steps:
1. dioxygen + α-linolenate => 13(S)-HPOTE (EC 1.13.11.12; RXN-1321)
   enzyme: linolenate 13S-lipoxygenase, encoded by Oropetium_20150105_00264, Oropetium_20150105_18478, Oropetium_20150105_18479, Oropetium_20150105_20774, Oropetium_20150105_17439, Oropetium_20150105_20240
2. 13(S)-HPOTE => H2O + (9Z,13S,15Z)-12,13-epoxyoctadeca-9,11,15-trienoate (EC 4.2.1.92; RXN1F-19)
   enzyme: allene oxide synthase, encoded by Oropetium_20150105_08919, Oropetium_20150105_18914, Oropetium_20150105_07684, Oropetium_20150105_25311
3. (9Z,13S,15Z)-12,13-epoxyoctadeca-9,11,15-trienoate => 12-oxo-cis-10,15-phytodienoate (EC 5.3.99.6; ALLENE-OXIDE-CYCLASE-RXN)
   enzyme: allene oxide cyclase, encoded by Oropetium_20150105_25157
4. H+ + NADPH + 12-oxo-cis-10,15-phytodienoate => NADP+ + 3-oxo-2-(cis-2'-pentenyl)-cyclopentane-1-octanoate (EC 1.3.1.42; 12-OXOPHYTODIENOATE-REDUCTASE-RXN)
   enzyme: 12-oxophytodienoate reductase, encoded by Oropetium_20150105_17134, Oropetium_20150105_02333, Oropetium_20150105_20802, Oropetium_20150105_20803, Oropetium_20150105_08134, Oropetium_20150105_20455, Oropetium_20150105_02477
5. 3-oxo-2-(cis-2'-pentenyl)-cyclopentane-1-octanoate + coenzyme A + ATP => 3-oxo-2-(cis-2'-pentenyl)-cyclopentane-1-octanoyl-CoA + AMP + diphosphate (EC 6.2.1; RXN-10695)
   enzyme: 3-oxo-2-(2'-[Z]-pentenyl)cyclopentane-1-octanoate CoA ligase, encoded by Oropetium_20150105_22650, Oropetium_20150105_28321, Oropetium_20150105_13106, Oropetium_20150105_20175, Oropetium_20150105_09193, Oropetium_20150105_09130, Oropetium_20150105_04696, Oropetium_20150105_02980
6. 3-oxo-2-(cis-2'-pentenyl)-cyclopentane-1-octanoyl-CoA + dioxygen => 3-oxo-2-(cis-2'-pentenyl)-cyclopentane-1-(E-octa-2-enoyl)-CoA + hydrogen peroxide (EC 1.3.3.6; RXN-10696)
   enzyme: fatty-acyl coenzyme A oxidase, encoded by Oropetium_20150105_16852
7. 3-oxo-2-(cis-2'-pentenyl)-cyclopentane-1-(E-octa-2-enoyl)-CoA + H2O => 3-oxo-2-(cis-2'-pentenyl)-cyclopentane-1-(3R-hydroxyoctanoyl)-CoA (EC 4.2.1.17; RXN-10697)
   no enzyme is linked to this step in the database
8. NAD+ + 3-oxo-2-(cis-2'-pentenyl)-cyclopentane-1-(3R-hydroxyoctanoyl)-CoA => NADH + H+ + 3-oxo-2-(cis-2'-pentenyl)-cyclopentane-1-(3-oxooctanoyl)-CoA (EC 1.1.1.35; RXN-10698)
   no enzyme is linked to this step in the database
9. 3-oxo-2-(cis-2'-pentenyl)-cyclopentane-1-(3-oxooctanoyl)-CoA + coenzyme A => 3-oxo-2-(cis-2'-pentenyl)-cyclopentane-1-hexanoyl-CoA + acetyl-CoA (EC 2.3.1.16; RXN-10699)
   no enzyme is linked to this step in the database
10. 3-oxo-2-(cis-2'-pentenyl)-cyclopentane-1-hexanoyl-CoA + dioxygen => 3-oxo-2-(cis-2'-pentenyl)-cyclopentane-1-(E-hexa-2-enoyl)-CoA + hydrogen peroxide (EC 1.3.3.6; RXN-10706)
   enzyme: fatty-acyl coenzyme A oxidase, encoded by Oropetium_20150105_16852
11. 3-oxo-2-(cis-2'-pentenyl)-cyclopentane-1-(E-hexa-2-enoyl)-CoA + H2O => 3-oxo-2-(cis-2'-pentenyl)-cyclopentane-1-(3R-hydroxyhexanoyl)-CoA (EC 4.2.1.17; RXN-10704)
   no enzyme is linked to this step in the database
12. NAD+ + 3-oxo-2-(cis-2'-pentenyl)-cyclopentane-1-(3R-hydroxyhexanoyl)-CoA => NADH + H+ + 3-oxo-2-(cis-2'-pentenyl)-cyclopentane-1-(3-oxohexanoyl)-CoA (EC 1.1.1.35; RXN-10702)
   no enzyme is linked to this step in the database
13. 3-oxo-2-(cis-2'-pentenyl)-cyclopentane-1-(3-oxohexanoyl)-CoA + coenzyme A => 3-oxo-2-(cis-2'-pentenyl)-cyclopentane-1-butanoyl-CoA + acetyl-CoA (EC 2.3.1.16; RXN-10700)
   no enzyme is linked to this step in the database
14. 3-oxo-2-(cis-2'-pentenyl)-cyclopentane-1-butanoyl-CoA + dioxygen => 3-oxo-2-(cis-2'-pentenyl)-cyclopentane-1-(E-buta-2-enoyl)-CoA + hydrogen peroxide (EC 1.3.3.6; RXN-10707)
   no enzyme is linked to this step in the database
15. 3-oxo-2-(cis-2'-pentenyl)-cyclopentane-1-(E-buta-2-enoyl)-CoA + H2O => 3-oxo-2-(cis-2'-pentenyl)-cyclopentane-1-(3R-hydroxybutanoyl)-CoA (EC 4.2.1.17; RXN-10705)
   no enzyme is linked to this step in the database
16. NAD+ + 3-oxo-2-(cis-2'-pentenyl)-cyclopentane-1-(3R-hydroxybutanoyl)-CoA => NADH + H+ + 3-oxo-2-(cis-2'-pentenyl)-cyclopentane-1-(3-oxobutanoyl)-CoA (EC 1.1.1.35; RXN-10703)
   no enzyme is linked to this step in the database
17. 3-oxo-2-(cis-2'-pentenyl)-cyclopentane-1-(3-oxobutanoyl)-CoA + coenzyme A => (+)-7-epi-jasmonoyl-CoA + acetyl-CoA (EC 2.3.1.16; RXN-10701)
   no enzyme is linked to this step in the database
18. (+)-7-epi-jasmonoyl-CoA + H2O => H+ + (+)-7-epi-jasmonate + coenzyme A (EC 3.1.2.20; RXN-10708)
   no enzyme is linked to this step in the database
19. (+)-7-epi-jasmonate <=> (-)-jasmonate (RXN-745; spontaneous)

Genes (27): Oropetium_20150105_00264, Oropetium_20150105_18478, Oropetium_20150105_18479, Oropetium_20150105_20774, Oropetium_20150105_17439, Oropetium_20150105_20240, Oropetium_20150105_08919, Oropetium_20150105_18914, Oropetium_20150105_07684, Oropetium_20150105_25311, Oropetium_20150105_25157, Oropetium_20150105_17134, Oropetium_20150105_02333, Oropetium_20150105_20802, Oropetium_20150105_20803, Oropetium_20150105_08134, Oropetium_20150105_20455, Oropetium_20150105_02477, Oropetium_20150105_22650, Oropetium_20150105_28321, Oropetium_20150105_13106, Oropetium_20150105_20175, Oropetium_20150105_09193, Oropetium_20150105_09130, Oropetium_20150105_04696, Oropetium_20150105_02980, Oropetium_20150105_16852

Identifier: PWY-735
Synonyms: jasmonate biosynthesis
Pathway class: Jasmonate Biosynthesis; Fatty Acid Derivative Biosynthesis
Evidence in the reference record: computational

Summary (from the reference record of this pathway):
Jasmonic acid (JA), its cyclic precursors and derivatives are collectively referred to as jasmonates (JAs). Jasmonates are important intracellular regulators mediating diverse developmental processes, such as seed germination, flower and fruit development, leaf abscission, and senescence [PMID 11607536]. In addition, jasmonates induce plant defense responses against a group of pathogens [PMID 10066616] and mechanical or herbivorous insect-driven wounding [PMID 1594598]. JA biosynthesis starts with the conversion of linolenate to 12-oxo-phytodienoate (OPDA) in the chloroplast, by sequential actions of lipoxygenase (LOX), allene oxide synthase (AOS) and allene oxide cyclase (AOC). OPDA once formed in the chloroplast needs to be transported into the peroxisome where it is reduced by OPDA reductase to give rise to 3-oxo-2(cis-2'-pentenyl)-cyclopentane-1-octanoate (OPC8). OPC8, in its CoA form, is converted to JA by shortening six carbons from the octanoate side chain via three cycles of beta oxidation. The final steps of JA synthesis is catalyzed by three core enzymes of the beta-oxidation cycle, acyl-CoA oxidase (ACX), multifunctional protein containing 2-trans-enoyl-CoA hydratase and 3-hydroxyacyl-CoA dehydrogenase activities, and 3-ketoacyl-CoA thiolase (KAT). JA biosynthesis is regulated at the transcriptional level. Strong correlation of gene expression of the Arabidopsis OPR3 (At2g06050) with 13-LOX (At1g72520, At1g17420), AOC (At3g25780), AOS (At5g42650) and OPCL1 (At1g20510) was reported in [PMID 16963437].
